# Glycerolipid metabolism - Poeciliopsis prolifica (blackstripe livebearer)
KEGG pathway pprl00561
Organism: Poeciliopsis prolifica (blackstripe livebearer) (Eukaryotes > Animals > Fishes > other Teleostei)
The steps and any description are KEGG's general ones. This genome's genes are matched to them by orthology.
Class: Metabolism > Lipid metabolism

## Triacylglycerol biosynthesis (module M00089, complete in this genome)
1. sn-Glycerol 3-phosphate => 1-Acyl-sn-glycerol 3-phosphate. sn-Glycerol 3-phosphate + Acyl-CoA <=> 1-Acyl-sn-glycerol 3-phosphate + CoA (R00851, EC 2.3.1.15). Catalysed by glycerol-3-phosphate O-acyltransferase 1/2: gpam (129368010), gpat2 (129365688); glycerol-3-phosphate O-acyltransferase 3/4: gpat3 (129379747), agpat9l (129365948), gpat4 (129366374), 129372106.
2. 1-Acyl-sn-glycerol 3-phosphate => Phosphatidate. Phosphatidate + CoA <=> 1-Acyl-sn-glycerol 3-phosphate + Acyl-CoA (R02241, EC 2.3.1.51). Catalysed by lysophosphatidate acyltransferase: agpat2 (129374143); lysocardiolipin and lysophospholipid acyltransferase: lclat1 (129365442); lysophospholipid acyltransferase 1/2: mboat1 (129367428), mboat2a (129374839), mboat2b (129354514); lysophosphatidic acid acyltransferase / lysophosphatidylinositol acyltransferase: agpat3 (129360947), agpat4 (129359591); lysophosphatidiate acyltransferase: agpat5 (129360079).
3. Phosphatidate => 1,2-Diacyl-sn-glycerol. Phosphatidate + H2O <=> 1,2-Diacyl-sn-glycerol + Orthophosphate (R02239, EC 3.1.3.4). Catalysed by phospholipid phosphatase: 129365929, plpp2b (129372328), 129367307, plpp3 (129373596), 129362333, plpp1a (129374234), ppap2d (129363549), plpp2a (129365247); phosphatidate phosphatase LPIN: lpin2 (129361879), lpin1b (129369133), zgc:123305 (129358421), lpin1a (129364241), 129364829; diacylglycerol diphosphate phosphatase / phosphatidate phosphatase: plpp5 (129366243), plpp4 (129352659).
4. 1,2-Diacyl-sn-glycerol => Triacylglycerol. Triacylglycerol + CoA <=> 1,2-Diacyl-sn-glycerol + Acyl-CoA (R02251, EC 2.3.1.20). Catalysed by diacylglycerol O-acyltransferase 1: dgat1a (129375166), dgat1b (129371351); diacylglycerol O-acyltransferase 2: mogat3b (129368730), dgat2 (129368797).

## Acylglycerol degradation (module M00098, complete in this genome)
1. Triacylglycerol => 1,2-Diacyl-sn-glycerol. Triacylglycerol + H2O <=> 1,2-Diacyl-sn-glycerol + Fatty acid (R02250, EC 3.1.1.3). Catalysed by bile salt-stimulated lipase: 129366456, 129366712; patatin-like phospholipase domain-containing protein 3: pnpla3 (129376029); patatin-like phospholipase domain-containing protein 2: pnpla1 (129372342), 129367829, 129367858, pnpla2 (129367926); hepatic triacylglycerol lipase: lipca (129364059); endothelial lipase: lipg (129366118).
2. 1,2-Diacyl-sn-glycerol => 1-Acylglycerol. 1,2-Diacyl-sn-glycerol + H2O <=> 1-Acylglycerol + Fatty acid (R02687, EC 3.1.1.3). Catalysed by bile salt-stimulated lipase: 129366456, 129366712; patatin-like phospholipase domain-containing protein 3: pnpla3; patatin-like phospholipase domain-containing protein 2: pnpla1, 129367829, 129367858, pnpla2; hepatic triacylglycerol lipase: lipca; endothelial lipase: lipg.
3. 1-Acylglycerol => Glycerol. 1-Acylglycerol + H2O <=> Glycerol + Fatty acid (R01351, EC 3.1.1.23). Catalysed by acylglycerol lipase: mgll (129371720); abhydrolase domain-containing protein 16A: abhd16a (129371254).

## Further reactions
* Glycerol => sn-Glycerol 3-phosphate. ATP + Glycerol <=> ADP + sn-Glycerol 3-phosphate (R00847, EC 2.7.1.30). Catalysed by glycerol kinase: 129378773, 129374593.
* 1-Acylglycerol => 1-Acyl-sn-glycerol 3-phosphate. ATP + 1-Acylglycerol <=> ADP + 1-Acyl-sn-glycerol 3-phosphate (R02757, EC 2.7.1.94). Catalysed by acylglycerol kinase: 129355768, 129361870.
* 1-Acylglycerol => 1,2-Diacyl-sn-glycerol. Acyl-CoA + 1-Acylglycerol <=> CoA + 1,2-Diacyl-sn-glycerol (R03755, EC 2.3.1.22). Catalysed by 2-acylglycerol O-acyltransferase 2: mogat3a (129354946), mogat2 (129368798).
* 1,2-Diacyl-sn-glycerol => Phosphatidate. ATP + 1,2-Diacyl-sn-glycerol <=> ADP + Phosphatidate (R02240, EC 2.7.1.107). Catalysed by diacylglycerol kinase (ATP): 129360613, dgke (129366795), dgkh (129379164), dgkg (129379223), dgki (129351504), si:dkey-172j4.3 (129352334), dgkab (129358338), dgkaa (129370282), 129359430, dgkzb (129359639), dgkb (129370869).
* Digalactosyl-diacylglycerol => 1,2-Diacyl-3-beta-D-galactosyl-sn-glycerol. Digalactosyl-diacylglycerol + H2O <=> 1,2-Diacyl-3-beta-D-galactosyl-sn-glycerol + D-Galactose (R04470, EC 3.2.1.22). Catalysed by alpha-galactosidase: 129360714, 129360723.
* Triacylglycerol => Fatty acid + 1,2-Diacyl-sn-glycerol. Glycerol + Fatty acid <=> Triacylglycerol (R01350, EC 3.1.1.34). Catalysed by lipoprotein lipase: lpl2a (129374617), lpla (129376840).
* 1-Acylglycerol => 1,2-Diacyl-sn-glycerol. 2,3-Dehydroacyl-CoA + 1-Acylglycerol <=> CoA + 1,2-Diacyl-sn-glycerol (R03756, EC 2.3.1.22). Catalysed by 2-acylglycerol O-acyltransferase 2: mogat3a, mogat2.
* Glycerone => Glycerone phosphate. ATP + Glycerone <=> ADP + Glycerone phosphate (R01011, EC 2.7.1.29). Catalysed by triose/dihydroxyacetone kinase / FAD-AMP lyase (cyclizing): 129379938, 129356671.
* Glycerol <=> D-Glyceraldehyde. Glycerol + NAD+ <=> D-Glyceraldehyde + NADH + H+ (R01036, EC 1.1.1.21). Catalysed by aldehyde reductase: 129375580.
* D-Glyceraldehyde <=> D-Glycerate. D-Glyceraldehyde + NAD+ + H2O <=> D-Glycerate + NADH + H+ (R01752, EC 1.2.1.3). Catalysed by aldehyde dehydrogenase (NAD+): aldh3a2b (129373648), aldh16a1 (129363190), 129369842, 129353754; aldehyde dehydrogenase family 9 member A1: aldh9a1a.1 (129379695), aldh9a1b (129362015); aldehyde dehydrogenase family 7 member A1: aldh7a1 (129373137).
* D-Glycerate => 2-Phospho-D-glycerate. D-Glycerate + ATP <=> 2-Phospho-D-glycerate + ADP (R08572, EC 2.7.1.165). Catalysed by glycerate 2-kinase: glyctk (129355313).
* Glycerol <=> D-Glyceraldehyde. Glycerol + NADP+ <=> D-Glyceraldehyde + NADPH + H+ (R01041, EC 1.1.1.2, 1.1.1.21). Catalysed by alcohol dehydrogenase (NADP+): akr1a1b (129379689), akr1a1a (129372036); aldehyde reductase: 129375580.

## Compounds on the reference map, across all species
UDP-glucose; Acyl-CoA; sn-Glycerol 3-phosphate; D-Glucose 1-phosphate; Glycerone phosphate; Glycerol; Fatty acid; Acyl-[acyl-carrier protein]; Glycerone; 3-Phospho-D-glycerate; D-Glycerate; Phosphatidate; Triacylglycerol; D-Glyceraldehyde; 2-Phospho-D-glycerate; 1,2-Diacyl-sn-glycerol; 1-Acyl-sn-glycerol 3-phosphate; 3-Hydroxypropanal; 1-Acylglycerol; Acyl phosphate; Propane-1,3-diol; 1,2-Diacyl-3-beta-D-galactosyl-sn-glycerol; 3-D-Glucosyl-1,2-diacylglycerol; 2-Acyl-3-O-(beta-D-galactosyl)-sn-glycerol; 1,2-Diacyl-3-[3-(alpha-D-N-acetylneuraminyl)-beta-D-galactosyl]-sn-glycerol; 3-beta-D-Galactosyl-sn-glycerol; Digalactosyl-diacylglycerol; Acyl1-monogalactosyl-diacylglycerol; Diglucosyldiacylglycerol; Glycerophosphoglycoglycerolipid; Lipoteichoic acid; 1,2-Diacyl-3-alpha-D-glucosyl-sn-glycerol; alpha-Kojibiosyldiacylglycerol; UDP-6-sulfoquinovose; Sulfoquinovosyldiacylglycerol; Glycerophosphoglycoglycerolipid; Lipoteichoic acid; 1,2-Diacyl-3-O-[beta-D-galactosyl-(1->6)-beta-D-galactosyl]-sn-glycerol

## Modules complete in this genome
* Acylglycerol degradation (M00098)
* Triacylglycerol biosynthesis (M00089)

## Related pathways
* Glycolysis / Gluconeogenesis; Fatty acid degradation; Glycerophospholipid metabolism
